Protein neddylation in Sugiyamaella lignohabitans

Class: Protein modification. Proteins placed by automatic annotation (unreviewed entries).

Other members. Genes: UBA3 (AWJ20_1337, A0A167DM27), ULA1 (AWJ20_5087, A0A167EIS0)
